One subsystem of EMBL GEMs Sulfitobacter pontiacus DSM 10014, a genome-scale metabolic model of Sulfitobacter pontiacus DSM 10014: 3 reactions and 5 genes.
The model file names no subsystems; reactions are grouped by the subsystem or pathway that their identifiers have in BiGG, VMH, KEGG or MetaCyc, so a group may be only a fragment of its pathway.

1. Glycolate oxidase, EC 1.1.3.15
   Glycolate + O2 → Glyoxylate + Hydrogen peroxide  (cytosol)
   Genes: glcF and AB1495_RS06940 and AB1495_RS06935

2. Glyoxylate oxidase
   Glyoxylate + H2O + NAD+ → 2 H+ + NADH + Oxalate  (cytosol)
   Genes: AB1495_RS16905

3. Glycine oxidase, EC 1.4.3.19, 1.4.3.3
   Glycine + H2O + O2 → Glyoxylate + Hydrogen peroxide + Ammonium  (cytosol)
   Genes: AB1495_RS07185

Genes: AB1495_RS16905, glcF, AB1495_RS06940, AB1495_RS06935, AB1495_RS07185

Subsystem: Glyoxylate and dicarboxylate metabolism